RNA biosynthesis > transcriptional regulation > Homeobox  transcription factor superfamily > transcription factor (KNOX)
Hordeum vulgare, MapMan bin assignment (PLAZA 5.0)

Identifier: 15.5.3.4
Parent bin: RNA biosynthesis > transcriptional regulation > Homeobox  transcription factor superfamily

Genes assigned to this bin (9):
- Horvu_MOREX_1H01G102800
- Horvu_MOREX_2H01G367900
- Horvu_MOREX_4H01G021400
- Horvu_MOREX_4H01G021800
- Horvu_MOREX_4H01G060800
- Horvu_MOREX_4H01G503900
- Horvu_MOREX_5H01G587300
- Horvu_MOREX_6H01G191600
- Horvu_MOREX_7H01G687100
